Organism: Polaromonas naphthalenivorans CJ2. Proteins placed by automatic annotation (unreviewed entries).

Sub-pathway: 5-oxo-4,5-dihydro-2-furylacetate from catechol
Step 1 of 3: catechol 1,2-dioxygenase (EC 1.13.11.1). Genes: Pnap_2116 (A1VP47)
  catechol + O2 = cis,cis-muconate + 2 H(+) [RHEA:23852]
Step 3 of 3: muconolactone Delta-isomerase (EC 5.3.3.4). Genes: Pnap_2118 (A1VP49)
  (S)-muconolactone = (4,5-dihydro-5-oxofuran-2-yl)-acetate [RHEA:12348]

Pathway: beta-ketoadipate pathway (aromatic compound metabolism) in Polaromonas naphthalenivorans CJ2.
